UMP biosynthesis via de novo pathway in Candidatus Chryseobacterium massiliense

Class: Pyrimidine metabolism. Proteins placed by automatic annotation (unreviewed entries).

Sub-pathway: (S)-dihydroorotate from bicarbonate
Step 1 of 3: carbamoyl-phosphate synthase (glutamine-hydrolyzing) (EC 6.3.5.5); glutaminase (EC 3.5.1.2). Genes: carA (DRF68_18495, A0A3D9AJV5)
  hydrogencarbonate + L-glutamine + 2 ATP + H2O = carbamoyl phosphate + L-glutamate + 2 ADP + phosphate + 2 H(+) [RHEA:18633]
  L-glutamine + H2O = L-glutamate + NH4(+) [RHEA:15889]
Step 1 of 3: carbamoyl-phosphate synthase (glutamine-hydrolyzing) (EC 6.3.5.5); carbamoyl-phosphate synthase (ammonia) (EC 6.3.4.16). Genes: carB (DRF68_18490, A0A3D9AJT3)
  hydrogencarbonate + L-glutamine + 2 ATP + H2O = carbamoyl phosphate + L-glutamate + 2 ADP + phosphate + 2 H(+) [RHEA:18633]
  hydrogencarbonate + NH4(+) + 2 ATP = carbamoyl phosphate + 2 ADP + phosphate + 2 H(+) [RHEA:18029]
Step 2 of 3: aspartate carbamoyltransferase (EC 2.1.3.2). Genes: pyrB (DRF68_18500, A0A3D9AJS5)
  carbamoyl phosphate + L-aspartate = N-carbamoyl-L-aspartate + phosphate + H(+) [RHEA:20013]

Sub-pathway: orotate from (S)-dihydroorotate (quinone route)
Step 1 of 1: dihydroorotate dehydrogenase (quinone) (EC 1.3.5.2). Genes: pyrD (DRF68_15965, A0A3D9AV72)
  (S)-dihydroorotate + a quinone = orotate + a quinol [RHEA:30187]

Sub-pathway: UMP from orotate
Step 1 of 2: orotate phosphoribosyltransferase (EC 2.4.2.10). Genes: pyrE (DRF68_04980, A0A3D9BER6)
  orotidine 5'-phosphate + diphosphate = orotate + 5-phospho-alpha-D-ribose 1-diphosphate [RHEA:10380]
